Organism: Actinacidiphila paucisporea. Proteins placed by automatic annotation (unreviewed entries).

Sub-pathway: UMP from uracil
Step 1 of 1: uracil phosphoribosyltransferase (EC 2.4.2.9). Genes: upp (SAMN05216499_103383, A0A1M6ZNA6)
  UMP + diphosphate = 5-phospho-alpha-D-ribose 1-diphosphate + uracil [RHEA:13017]

Pathway: UMP biosynthesis via salvage pathway (pyrimidine metabolism) in Actinacidiphila paucisporea.
